Cholesterol metabolism in Alloprevotella tannerae ATCC 51259
Subsystem of AGORA2 Alloprevotella tannerae ATCC 51259, a genome-scale metabolic model of Alloprevotella tannerae ATCC 51259, version 2.01. It holds 4 reactions and 6 genes.

reaction | equation | compartment | EC | gene rule | PMID
DMATT: Dimethylallyltranstransferase | Dimethylallyl diphosphate + Isopentenyl diphosphate => Geranyl diphosphate + Diphosphate | cytosol | 2.5.1.1 | (g.2651.peg.4266 or g.2651.peg.216) and (g.2651.peg.2903 or g.2651.peg.4266 or g.2651.peg.1497 or g.2651.peg.216) and (g.2651.peg.216 or g.2651.peg.4266 or g.2651.peg.1497 or g.2651.peg.2903) and unknown gene | -
GRTT: Geranyltranstransferase | Geranyl diphosphate + Isopentenyl diphosphate => Farnesyl diphosphate + Diphosphate | cytosol | 2.5.1.10 | ((g.2651.peg.1497 or g.2651.peg.4266 or g.2651.peg.216 or g.2651.peg.2903) and unknown gene and (g.2651.peg.4266 or g.2651.peg.1497 or g.2651.peg.216 or g.2651.peg.2903) and (g.2651.peg.4266 or g.2651.peg.216)) or (g.2651.peg.2903 or g.2651.peg.4266 or g.2651.peg.1497 or g.2651.peg.216) | -
FRTT: Farnesyltranstransferase | Farnesyl diphosphate + Isopentenyl diphosphate => 2-trans,6-trans,10-trans-geranylgeranyl diphosphate(3-) + Diphosphate | cytosol | 2.5.1.29 | g.2651.peg.216 or g.2651.peg.4266 | -
FT: Farnesyltranstransferase (Trans, Trans, Cis-Geranylgeranyl Diphosphate-Generating) | Farnesyl diphosphate + Isopentenyl diphosphate => Diphosphate + trans,trans,cis-Geranylgeranyl diphosphate | cytosol | 2.5.1.- | g.2651.peg.1027 or g.2651.peg.721 | -